Organism: Drosophila melanogaster

Inferred computationally, by protein orthology, from the curated human pathway; names of forms and residue numbers follow that pathway's proteins.

Steps in order:

(1) loading of Serotonin in synaptic vesicles
Equation: 5HT [cytosol] → 5HT [clathrin-sculpted monoamine transport vesicle lumen]
Catalyst: Homologues of SLC18A2 [clathrin-sculpted monoamine transport vesicle membrane], monoamine transmembrane transporter activity
Where:
  5HT = serotonin(1+)
  Homologues of SLC18A2 = any of Vmat, prt
PMID: 23363473, 7823026, 2892215
Follows, from another pathway: Decarboxylation of 5-hydroxytryptophan forms serotonin
Leads to: step 2

(2) Serotonin loaded synaptic vesicle docking and priming
Equation: Homologues of SNAP25 [plasma membrane] + Rop(1-594) [cytosol] + Syx1A(1-288) [plasma membrane] + cpx [cytosol] + Serotonin loaded synaptic vesicle [clathrin-sculpted monoamine transport vesicle membrane] + Synapsin [clathrin-sculpted monoamine transport vesicle membrane] + RIMS1:UNC13B:BZRAP1:Alpha-liprin [plasma membrane] → Docked serotonin loaded synaptic vesicle [plasma membrane]
Catalyst: Serotonin loaded synaptic vesicle [clathrin-sculpted monoamine transport vesicle membrane], SNARE binding
Where:
  Homologues of SNAP25 = any of SNAP25 {S-palmitoyl-L-cysteine at 85, S-palmitoyl-L-cysteine at 88, S-palmitoyl-L-cysteine at 90, S-palmitoyl-L-cysteine at 92}, Snap24 {S-palmitoyl-L-cysteine at 85, S-palmitoyl-L-cysteine at 88, S-palmitoyl-L-cysteine at 90, S-palmitoyl-L-cysteine at 92}
  Serotonin loaded synaptic vesicle = complex of 5HT, RAB3A, SYT1, Homologues of SLC18A2, Homologues of VAMP2
  Homologues of VAMP2 = any of Syb(2-116), nSyb(2-116)
  Synapsin = any of Syn
  RIMS1:UNC13B:BZRAP1:Alpha-liprin = complex of Liprin-alpha, BZRAP1 (Rbp), unc-13, Homologues of RIMS1
  Homologues of RIMS1 = any of Rim, Fife
  Docked serotonin loaded synaptic vesicle = complex of Homologues of SNAP25, Rop(1-594), Syx1A(1-288), cpx, Serotonin loaded synaptic vesicle, Synapsin, RIMS1:UNC13B:BZRAP1:Alpha-liprin
PMID: 15935055, 9701566, 17989281
Leads to: step 3

(3) Release of docked serotonin loaded synaptic vesicle
Equation: Docked serotonin loaded synaptic vesicle [plasma membrane] → SYT1 [plasma membrane] + RAB3A [plasma membrane] + Rop(1-594) [cytosol] + cpx [cytosol] + Homologues of SLC18A2 [plasma membrane] + SNARE complex [plasma membrane] + 5HT [extracellular region] + Synapsin [clathrin-sculpted monoamine transport vesicle membrane] + RIMS1:UNC13B:BZRAP1:Alpha-liprin [plasma membrane]
Catalyst: Docked serotonin loaded synaptic vesicle [plasma membrane], SNARE binding
Where:
  SNARE complex = complex of Homologues of SNAP25, Syx1A(1-288), Homologues of VAMP2
PMID: 17891149, 17478680, 12519779
Leads on, in another pathway, to: HTR1 and 5A receptors can bind serotonin; HTR1A binds 5HT

Members (17): Fife, Liprin-alpha, Rab3, Rbp, Rim, Rop, Snap24, Snap25, Syb, Syn, Syt1, Syx1A, Vmat, cpx, nSyb, prt, unc-13

Pathway: Serotonin Neurotransmitter Release Cycle
Reactome R-DME-181429; GO: neurotransmitter transport (GO:0006836)

Parent pathway: Neurotransmitter release cycle